Gluconeogenesis in Croceivirga radicis

Class: Carbohydrate biosynthesis. Proteins placed by automatic annotation (unreviewed entries).

Member: glucose-6-phosphate isomerase (EC 5.3.1.9). Genes: pgi (BUL40_02240, A0A1V6LW30)
  alpha-D-glucose 6-phosphate = beta-D-fructose 6-phosphate [RHEA:11816]
Member: triose-phosphate isomerase (EC 5.3.1.1). Genes: tpiA (BUL40_11750, A0A1V6LPK1)
  D-glyceraldehyde 3-phosphate = dihydroxyacetone phosphate [RHEA:18585]
Member: phosphoenolpyruvate carboxykinase (ATP) (EC 4.1.1.49). Genes: pckA (BUL40_09605, A0A1V6LRF7), pckA (BUL40_02865, A0A1V6LWK0)
  oxaloacetate + ATP = phosphoenolpyruvate + ADP + CO2 [RHEA:18617]
